Pathway: Phosphonate and phosphinate metabolism - Providencia rettgeri
KEGG pathway prg00440
Organism: Providencia rettgeri (Prokaryotes > Bacteria > Enterobacteria > Providencia)
Derived from the reference map by orthology, which does not show that the pathway is active here.
Class: Metabolism > Metabolism of other amino acids

Natural products containing carbon-phosphorous bonds, so-called C-P compounds, are derivatives of phosphonate and phosphinate with substitution of alkyl group for hydrogen of phosphorus-hydrogen bonds. C-P compounds have been found in many organisms, but only protists and bacteria, mostly Actinobacteria, have biosynthetic capacity. A common reaction in the biosynthetic pathway is C-P bond forming reaction from phosphoenolpyruvate (PEP) to phosphonopyruvate (PnPy) catalyzed by PEP phosphomutase. 2-Aminoethylphosphonate (AEP) is the most abundant C-P compound in the natural world. AEP derivatives include phosphonoprotein, phosphonoglycan, and phosphonolipid. Other known C-P compounds are bioactive substances used in medicine (antibiotics) and agriculture (herbicide) such as fosfomycin, FR-33289, rhizocticin, and bialaphos.

Reactions:
Phosphonoacetaldehyde => Acetaldehyde. Phosphonoacetaldehyde + H2O <=> Acetaldehyde + Orthophosphate (R00747, EC 3.11.1.1). Catalysed by phosphonoacetaldehyde hydrolase: phnX (RB151_040690).
2-Aminoethylphosphonate => Phosphonoacetaldehyde. 2-Aminoethylphosphonate + Pyruvate <=> Phosphonoacetaldehyde + L-Alanine (R04152, EC 2.6.1.37). Catalysed by 2-aminoethylphosphonate-pyruvate transaminase: phnW (RB151_040700).

Compounds on the reference map, across all species:
Pyruvate; Acetate; Glycine; Formate; Phosphoenolpyruvate; Acetaldehyde; D-Ribose 5-phosphate; D-Ribose 1,5-bisphosphate; Methane; 3-Phosphonopyruvate; Phosphonoacetaldehyde; 2-Aminoethylphosphonate; L-Phosphinothricin; 2-Amino-3-phosphonopropanoate; CMP-2-aminoethylphosphonate; CMP-N-trimethyl-2-aminoethylphosphonate; Diacylglyceryl-2-aminoethylphosphonate; Diacylglyceryl-N-trimethyl-2-aminoethylphosphonate; Lipophosphonoglycan; (2-Amino-1-hydroxyethyl)phosphonate; N-Monomethyl-2-aminoethylphosphonate; N-Dimethyl-2-aminoethylphosphonate; Ceramide 2-aminoethylphosphonate; Phosphonoacetate; Ciliatocholate; 1-Carboxyvinyl carboxyphosphonate; 3-(Hydrohydroxyphosphoryl)pyruvate; 2-Hydroxyethylphosphonate; Hydroxymethylphosphonate; Phosphonoformate; Bialaphos; N-Trimethyl-2-aminoethylphosphonate; Rhizocticin B; 2-Oxo-4-phosphonobutanoate; FR 900098; Formylphosphonate; Rhizocticin A; Phosphonoformyl-CMP; 2-Phosphinomethylmalate; Deamino-alpha-keto-demethylphosphinothricin; N-Acetyldemethylphosphinothricin; N-Acetyldemethylphosphinothricin tripeptide; N-Acetylbialaphos; N-Acetylphosphinothricin; Rhizocticin C; Rhizocticin D; Demethylphosphinothricin; Methylphosphonate; alpha-D-Ribose 1-methylphosphonate 5-triphosphate; alpha-D-Ribose 1-methylphosphonate 5-phosphate; alpha-D-Ribose 1,2-cyclic phosphate 5-phosphate; D-Ribose 2,5-bisphosphate; 3-Phosphinomethylmalate; 2-Acetamidoethylphosphonate; N-Ethylacetamide; (R)-2-(Phosphonomethyl)malate; (1R)-(2-Amino-1-hydroxyethyl)phosphonate

Related pathways:
Glycolysis / Gluconeogenesis; Pentose phosphate pathway; Glycine, serine and threonine metabolism
